RNA processing > RNA surveillance > exosome complex > associated co-factor activities > poly(A) RNA polymerase (TRF4)
Amborella trichopoda, MapMan bin assignment (PLAZA 5.0)

Identifier: 16.4.1.2.5
Parent bin: RNA processing > RNA surveillance > exosome complex > associated co-factor activities

Genes assigned to this bin (1):
- ATR0730G126
